Fatty acids biosynthesis in Rubripirellula lacrimiformis K22.7

Genome GCF_007741535.1 (Planctomycetota); 14 of 15 orthologous groups present.

- AccA, Acetyl-CoA carboxylase alpha subunit (COG0825; EC 6.4.1.2): K227x_RS04245 (WP_145168219.1, 321 aa)
- AccB, Biotin carboxyl carrier protein (COG0511): K227x_RS12990 (WP_145170016.1, 153 aa), K227x_RS20285 (WP_145172378.1, 608 aa)
- AccD, Acetyl-CoA carboxylase beta subunit (COG0777; EC 6.4.1.2): K227x_RS23865 (WP_218933486.1, 310 aa)
- FabD, Malonyl CoA-acyl carrier protein transacylase (COG0331; EC 2.3.1.39): K227x_RS06625 (WP_145168803.1, 304 aa)
- FabH, 3-oxoacyl-[acyl-carrier-protein] synthase III (COG0332; EC 2.3.1.41;EC 2.3.1.180): K227x_RS08345 (WP_246146673.1, 355 aa), K227x_RS08965 (WP_145169200.1, 316 aa), K227x_RS12595 (WP_145169896.1, 370 aa), K227x_RS19295 (WP_145172065.1, 331 aa)
- FabG, 3-oxoacyl-[acyl-carrier-protein] reductase (COG1028; EC 1.1.1.100): K227x_RS01615 (WP_246146435.1, 250 aa), K227x_RS06620 (WP_145168802.1, 252 aa), K227x_RS06875 (WP_145168844.1, 112 aa), K227x_RS06885 (WP_145168846.1, 297 aa), K227x_RS06920 (WP_145168852.1, 246 aa), K227x_RS07525 (WP_145168950.1, 265 aa), K227x_RS08105 (WP_315854345.1, 268 aa), K227x_RS10760 (WP_145169493.1, 251 aa), K227x_RS12610 (WP_218933965.1, 257 aa), K227x_RS15790 (WP_145170911.1, 234 aa), K227x_RS15900 (WP_145170953.1, 258 aa), K227x_RS19490 (WP_145172122.1, 268 aa), K227x_RS24895 (WP_145174358.1, 2245 aa), K227x_RS25010 (WP_145174421.1, 268 aa), K227x_RS26655 (WP_145175193.1, 262 aa), K227x_RS29415 (WP_145176597.1, 270 aa)
- FabA, 3-hydroxymyristoyl/3-hydroxydecanoyl-[acyl carrier protein] dehydratase (COG0764; EC 4.2.1.59): K227x_RS03215 (WP_145168048.1, 168 aa), K227x_RS03225 (WP_246146467.1, 160 aa), K227x_RS09435 (WP_145169279.1, 159 aa), K227x_RS20545 (WP_145172473.1, 177 aa)
- FabI, Enoyl-[acyl-carrier-protein] reductase (COG0623; EC 1.3.1.9): K227x_RS00920 (WP_145167643.1, 271 aa), K227x_RS09430 (WP_145169278.1, 276 aa)
- FabB, 3-oxoacyl-[acyl-carrier-protein] synthase (COG0304; EC 2.3.1.41): K227x_RS03210 (WP_145168047.1, 429 aa), K227x_RS05785 (WP_145168651.1, 499 aa), K227x_RS06610 (WP_145168800.1, 417 aa), K227x_RS09815 (WP_145169336.1, 439 aa), K227x_RS24435 (WP_145178405.1, 419 aa)
- PaaJ, Acetyl-CoA acetyltransferase (COG0183; EC 2.3.1.9): K227x_RS09450 (WP_246146697.1, 437 aa)
- FadB, 3-hydroxyacyl-CoA dehydrogenase (COG1250; EC 1.1.1.35): K227x_RS06400 (WP_145168762.1, 402 aa), K227x_RS09455 (WP_145169282.1, 731 aa)
- CaiD, Enoyl-CoA hydratase/carnithine racemase (COG1024; EC 4.2.1.17;EC 4.2.1.149): K227x_RS09455 (WP_145169282.1, 731 aa), K227x_RS25685 (WP_145174730.1, 261 aa)
- CaiA, Acyl-CoA dehydrogenase (COG1960; EC 1.3.99.-): K227x_RS09460 (WP_145169283.1, 668 aa), K227x_RS17850 (WP_145171594.1, 367 aa)
- AcpP, Acyl carrier protein (COG0236): K227x_RS03220 (WP_145168049.1, 129 aa), K227x_RS06615 (WP_145168801.1, 81 aa), K227x_RS08960 (WP_145169199.1, 78 aa), K227x_RS16075 (WP_145171007.1, 420 aa), K227x_RS17890 (WP_246145895.1, 1143 aa), K227x_RS24430 (WP_145174102.1, 86 aa), K227x_RS24895 (WP_145174358.1, 2245 aa), K227x_RS24900 (WP_145174361.1, 737 aa)
Not found in this genome: AccC (COG0439)
